Pathway: Sulfur relay system - Luteipulveratus mongoliensis
KEGG pathway lmoi04122
Organism: Luteipulveratus mongoliensis (Prokaryotes > Bacteria > Actinomycetota > Luteipulveratus)
Projected from a reference pathway through KEGG orthologs, so not all of it need apply to this organism.
Class: Genetic Information Processing > Folding, sorting and degradation

[Interactions and regulation (reference wiring, genes placed by orthology)]
  VV02_19105 [iscS]/VV02_19735 [iscS] activates VV02_13115 [TST]/VV02_17465 [TST]/VV02_20670 [TST].
  VV02_07175 [moaD] binds VV02_18780 [moeB]/VV02_20170 [moeZR].
  VV02_07175 [moaD] activates VV02_20035 [MOCS2B].
  VV02_19105 [iscS]/VV02_19735 [iscS] activates VV02_18780 [moeB]/VV02_20170 [moeZR].

[Genes]
  VV02_19100: thiouridylase [K00566; EC 2.8.1.13]
  VV02_13115: sulfurtransferase [K01011; EC 2.8.1.1, 2.8.1.2]
  VV02_17465: thiosulfate sulfurtransferase [K01011; EC 2.8.1.1, 2.8.1.2]
  VV02_20670: hypothetical protein [K01011; EC 2.8.1.1, 2.8.1.2]
  VV02_15990: sulfur carrier protein [K03154]
  VV02_20035: molybdopterin synthase [K03635; EC 2.8.1.12]
  VV02_07175: sulfur-carrier protein [K03636]
  VV02_08425: molybdenum cofactor biosynthesis protein MoaC [K03637; EC 4.6.1.17]
  VV02_14720: molybdenum cofactor biosynthesis protein MoeA [K03639; EC 4.1.99.22]
  VV02_19105: cysteine desulfurase [K04487; EC 2.8.1.7]
  VV02_19735: cysteine desulfurase [K04487; EC 2.8.1.7]
  VV02_18780: thiamine biosynthesis protein ThiF [K21029; EC 2.7.7.80]
  VV02_20170: molybdopterin biosynthesis-like protein MoeZ [K21147; EC 2.7.7.80, 2.7.7.-, 2.8.1.11, 2.8.1.-]
